# maker-scaffold10585-augustus-gene-0.31 targets

Organism: Eragrostis tef
Source: PlantRegMap
Method: promoter scan with the factor's binding motif, no further support

Genes with the motif in their promoter (628):
maker-scaffold378-augustus-gene-0.36, snap_masked-scaffold9304-abinit-gene-0.2, maker-scaffold2241-augustus-gene-0.11, augustus_masked-scaffold1923-abinit-gene-0.2, maker-scaffold2964-snap-gene-0.34, maker-scaffold1683-snap-gene-0.45, maker-scaffold6201-augustus-gene-1.16, snap_masked-scaffold3907-abinit-gene-1.31, maker-scaffold5903-snap-gene-0.5, maker-scaffold4236-snap-gene-0.8, maker-scaffold370-augustus-gene-1.25, augustus_masked-scaffold3762-abinit-gene-0.1, augustus_masked-scaffold2795-abinit-gene-0.4, maker-scaffold7551-augustus-gene-0.26, maker-scaffold843-augustus-gene-0.26, maker-scaffold827-snap-gene-0.43, maker-scaffold9510-snap-gene-0.6, maker-scaffold7573-augustus-gene-0.8, maker-scaffold5011-augustus-gene-0.9, maker-scaffold2640-augustus-gene-0.40, maker-scaffold1856-augustus-gene-0.14, snap_masked-scaffold2890-abinit-gene-1.30, snap_masked-scaffold1197-abinit-gene-3.36, maker-scaffold722-snap-gene-0.42, maker-scaffold4866-snap-gene-1.3,
maker-scaffold10268-augustus-gene-0.36, maker-scaffold8409-snap-gene-0.6, maker-scaffold526-augustus-gene-2.26, maker-scaffold6421-snap-gene-0.43, maker-scaffold617-snap-gene-0.27, maker-scaffold7030-augustus-gene-0.35, maker-scaffold1669-augustus-gene-3.40, maker-scaffold5061-snap-gene-0.35, augustus_masked-scaffold7196-abinit-gene-0.5, maker-scaffold3716-snap-gene-2.29, maker-scaffold8444-augustus-gene-0.33, maker-scaffold13089-augustus-gene-0.17, maker-scaffold244-snap-gene-0.58, maker-scaffold5001-augustus-gene-0.18, maker-scaffold12493-augustus-gene-0.9, maker-scaffold1413-augustus-gene-0.10, maker-scaffold6374-augustus-gene-0.28, maker-scaffold4646-snap-gene-0.42, maker-scaffold6823-augustus-gene-1.26, maker-scaffold609-augustus-gene-1.12, snap_masked-scaffold239-abinit-gene-0.17, maker-scaffold474-augustus-gene-0.28, maker-scaffold825-augustus-gene-0.23, augustus_masked-scaffold3929-abinit-gene-0.7, maker-scaffold7500-snap-gene-0.51,
maker-scaffold5034-snap-gene-0.19, maker-scaffold2732-snap-gene-0.33, snap_masked-scaffold11477-abinit-gene-0.10, maker-scaffold6155-augustus-gene-0.23, maker-scaffold181-augustus-gene-1.54, maker-scaffold3210-snap-gene-0.37, maker-scaffold2426-augustus-gene-1.35, maker-scaffold1171-snap-gene-1.49, snap_masked-scaffold1621-abinit-gene-0.17, maker-scaffold1935-augustus-gene-0.42, maker-scaffold2383-augustus-gene-1.30, maker-scaffold5383-augustus-gene-0.36, maker-scaffold2415-snap-gene-0.38, maker-scaffold9087-augustus-gene-1.17, snap_masked-scaffold8176-abinit-gene-0.4, maker-scaffold4230-augustus-gene-0.26, maker-scaffold1595-augustus-gene-3.8, maker-C8331245-snap-gene-0.2, maker-scaffold4675-augustus-gene-1.17, maker-scaffold921-snap-gene-1.9, maker-scaffold3247-snap-gene-0.36, maker-scaffold6020-augustus-gene-1.23, maker-scaffold8878-snap-gene-0.26, maker-scaffold7541-snap-gene-0.19, maker-scaffold2155-augustus-gene-1.32,
maker-scaffold3889-augustus-gene-0.29, snap_masked-scaffold9480-abinit-gene-0.11, maker-scaffold7338-augustus-gene-0.31, maker-scaffold7842-augustus-gene-0.23, maker-scaffold2447-snap-gene-0.40, maker-scaffold3147-augustus-gene-0.7, snap_masked-scaffold16861-abinit-gene-0.1, maker-scaffold12316-snap-gene-0.1, maker-scaffold5832-augustus-gene-0.21, snap_masked-scaffold882-abinit-gene-1.29, maker-scaffold3280-augustus-gene-1.35, maker-scaffold3861-snap-gene-0.25, maker-scaffold4216-augustus-gene-1.37, augustus_masked-scaffold7269-abinit-gene-0.1, maker-scaffold5324-augustus-gene-0.17, maker-scaffold604-augustus-gene-0.26, maker-scaffold1629-augustus-gene-1.53, snap_masked-scaffold11438-abinit-gene-0.19, maker-scaffold750-snap-gene-1.54, snap_masked-scaffold3660-abinit-gene-0.15, maker-scaffold702-augustus-gene-0.13, snap_masked-scaffold1142-abinit-gene-1.20, maker-scaffold72-snap-gene-1.34, augustus_masked-scaffold9117-abinit-gene-0.0, maker-scaffold7782-snap-gene-0.19,
maker-scaffold2551-augustus-gene-0.34, maker-scaffold11-augustus-gene-1.26, maker-scaffold5473-augustus-gene-0.21, maker-scaffold409-augustus-gene-2.43, maker-scaffold2394-augustus-gene-2.7, maker-scaffold5125-snap-gene-0.29, maker-scaffold14136-snap-gene-0.0, maker-scaffold8891-augustus-gene-0.28, maker-scaffold754-snap-gene-1.28, maker-scaffold11651-augustus-gene-0.15, maker-scaffold5160-snap-gene-0.43, maker-scaffold474-augustus-gene-0.37, augustus_masked-scaffold1573-abinit-gene-0.2, maker-scaffold4578-snap-gene-0.42, maker-scaffold1584-snap-gene-0.20, maker-scaffold1304-augustus-gene-2.32, maker-scaffold460-augustus-gene-1.33, maker-scaffold22166-snap-gene-0.8, maker-scaffold10559-snap-gene-0.42, maker-scaffold3211-augustus-gene-0.29, maker-scaffold9696-augustus-gene-0.36, maker-scaffold4547-snap-gene-1.40, maker-scaffold1820-snap-gene-1.44, maker-scaffold11187-snap-gene-0.21, maker-scaffold7823-snap-gene-0.43,
maker-scaffold1590-augustus-gene-1.15, maker-scaffold5804-snap-gene-1.48, maker-scaffold3635-snap-gene-0.27, maker-scaffold990-snap-gene-0.46, maker-scaffold5118-snap-gene-1.26, maker-scaffold7734-augustus-gene-0.11, maker-scaffold9193-snap-gene-0.28, maker-scaffold3648-augustus-gene-1.30, augustus_masked-scaffold10243-abinit-gene-0.2, maker-scaffold1621-augustus-gene-0.33, maker-scaffold5003-snap-gene-0.23, maker-scaffold4692-snap-gene-1.30, maker-scaffold130-augustus-gene-2.34, augustus_masked-scaffold8713-abinit-gene-0.5, maker-scaffold15714-augustus-gene-0.7, maker-scaffold10161-augustus-gene-0.32, augustus_masked-scaffold2662-abinit-gene-1.10, maker-scaffold369-snap-gene-0.12, maker-scaffold7549-augustus-gene-0.24, maker-scaffold555-augustus-gene-2.18, maker-scaffold3463-augustus-gene-0.31, maker-scaffold4398-augustus-gene-0.15, maker-scaffold12706-augustus-gene-0.41, maker-scaffold3624-snap-gene-0.49, augustus_masked-scaffold5005-abinit-gene-0.3,
maker-scaffold3449-snap-gene-0.36, maker-scaffold2027-snap-gene-0.42, augustus_masked-scaffold1813-abinit-gene-0.4, maker-scaffold2828-snap-gene-1.21, maker-scaffold254-augustus-gene-2.25, snap_masked-scaffold8086-abinit-gene-0.13, augustus_masked-scaffold6831-abinit-gene-0.9, maker-scaffold72-snap-gene-1.31, snap_masked-scaffold405-abinit-gene-1.15, maker-scaffold1956-augustus-gene-0.7, maker-scaffold9657-augustus-gene-0.13, maker-scaffold3795-augustus-gene-1.63, maker-scaffold5389-augustus-gene-0.20, snap_masked-scaffold3852-abinit-gene-1.17, snap_masked-scaffold5246-abinit-gene-1.1, maker-scaffold3569-snap-gene-1.31, maker-scaffold5021-snap-gene-0.11, maker-scaffold10781-snap-gene-0.20, snap_masked-scaffold7596-abinit-gene-0.7, maker-scaffold7619-snap-gene-0.47, maker-scaffold3711-augustus-gene-1.12, maker-scaffold5205-augustus-gene-0.24, maker-scaffold10479-snap-gene-0.5, maker-scaffold2066-augustus-gene-0.42, maker-scaffold10365-augustus-gene-0.32,
maker-scaffold1039-augustus-gene-0.39, maker-scaffold4163-snap-gene-0.38, maker-scaffold2018-snap-gene-1.44, maker-scaffold3397-snap-gene-0.32, maker-scaffold3779-augustus-gene-0.17, maker-scaffold3519-snap-gene-1.32, maker-scaffold5421-snap-gene-0.53, maker-scaffold2739-snap-gene-0.36, maker-scaffold624-augustus-gene-1.34, maker-scaffold364-snap-gene-3.42, maker-scaffold3973-snap-gene-3.23, maker-scaffold455-augustus-gene-0.30, maker-scaffold5446-augustus-gene-0.34, snap_masked-scaffold2161-abinit-gene-0.28, maker-scaffold8306-augustus-gene-0.11, maker-scaffold3377-snap-gene-0.32, maker-scaffold5085-snap-gene-0.33, maker-scaffold3829-snap-gene-1.69, augustus_masked-scaffold21680-abinit-gene-0.0, maker-scaffold4222-snap-gene-0.51, maker-scaffold164-snap-gene-0.20, maker-scaffold2666-augustus-gene-0.20, maker-scaffold8816-augustus-gene-0.34, maker-scaffold1894-augustus-gene-1.38, snap_masked-scaffold3266-abinit-gene-2.3,
maker-scaffold194-augustus-gene-0.35, maker-scaffold4547-snap-gene-0.26, maker-scaffold4643-augustus-gene-0.10, maker-scaffold3852-augustus-gene-0.34, maker-scaffold11358-snap-gene-0.25, maker-scaffold489-augustus-gene-0.32, maker-scaffold3771-augustus-gene-0.43, maker-scaffold628-snap-gene-1.66, snap_masked-scaffold5278-abinit-gene-0.17, maker-scaffold1568-augustus-gene-1.22, maker-scaffold1407-snap-gene-1.38, maker-scaffold1642-augustus-gene-0.43, maker-scaffold2018-augustus-gene-2.21, snap_masked-scaffold6557-abinit-gene-0.15, maker-scaffold11258-snap-gene-0.14, snap_masked-scaffold3807-abinit-gene-1.26, snap_masked-scaffold7456-abinit-gene-0.8, maker-scaffold5067-snap-gene-0.34, maker-scaffold718-augustus-gene-0.42, snap_masked-scaffold530-abinit-gene-0.7, maker-scaffold4505-snap-gene-0.33, maker-scaffold9972-augustus-gene-0.44, maker-scaffold698-augustus-gene-0.45, maker-scaffold7208-snap-gene-0.36, snap_masked-scaffold4982-abinit-gene-0.29,
snap_masked-scaffold2506-abinit-gene-0.16, maker-scaffold2476-augustus-gene-2.9, maker-scaffold9233-augustus-gene-0.12, maker-scaffold2403-augustus-gene-0.42, maker-scaffold2813-augustus-gene-0.23, maker-scaffold812-snap-gene-0.24, maker-scaffold2277-augustus-gene-0.31, maker-scaffold1555-snap-gene-0.15, maker-scaffold5373-snap-gene-1.41, maker-scaffold1115-augustus-gene-0.31, augustus_masked-scaffold8200-abinit-gene-0.1, maker-scaffold8596-augustus-gene-0.43, snap_masked-scaffold9147-abinit-gene-0.19, maker-scaffold624-snap-gene-1.37, maker-scaffold1294-augustus-gene-0.32, maker-scaffold6838-augustus-gene-0.6, maker-scaffold10560-snap-gene-0.40, maker-scaffold4297-augustus-gene-0.32, maker-scaffold7164-augustus-gene-1.17, maker-scaffold7598-augustus-gene-1.15, maker-scaffold21670-snap-gene-0.4, maker-scaffold4458-snap-gene-0.12, snap_masked-scaffold2838-abinit-gene-1.12, augustus_masked-scaffold47-abinit-gene-1.3, snap_masked-scaffold3043-abinit-gene-0.5,
snap_masked-scaffold101-abinit-gene-0.14, maker-scaffold1605-augustus-gene-0.30, maker-scaffold4692-augustus-gene-1.26, maker-scaffold2031-augustus-gene-0.39, maker-scaffold4392-snap-gene-1.18, augustus_masked-scaffold5067-abinit-gene-0.1, snap_masked-scaffold2154-abinit-gene-1.13, maker-scaffold1980-snap-gene-0.35, maker-scaffold1522-augustus-gene-1.17, maker-scaffold16829-augustus-gene-0.8, maker-scaffold1626-snap-gene-0.1, maker-scaffold765-augustus-gene-0.17, maker-scaffold1253-augustus-gene-0.25, maker-scaffold94-augustus-gene-0.41, maker-scaffold6096-augustus-gene-0.33, maker-scaffold2440-snap-gene-0.7, maker-scaffold17290-augustus-gene-0.7, maker-scaffold1186-augustus-gene-1.27, maker-scaffold16840-snap-gene-0.7, snap_masked-scaffold5472-abinit-gene-1.5, maker-scaffold306-snap-gene-2.19, snap_masked-scaffold3247-abinit-gene-0.25, augustus_masked-scaffold2397-abinit-gene-2.5, augustus_masked-scaffold2443-abinit-gene-0.5, maker-scaffold2812-snap-gene-0.25,
snap_masked-scaffold6095-abinit-gene-0.18, maker-scaffold610-augustus-gene-2.60, maker-scaffold5357-augustus-gene-0.37, augustus_masked-scaffold4598-abinit-gene-0.2, maker-scaffold4798-snap-gene-1.36, maker-scaffold9280-augustus-gene-0.16, maker-scaffold1850-augustus-gene-1.42, maker-scaffold7731-snap-gene-0.32, maker-scaffold4435-snap-gene-0.62, maker-scaffold3754-augustus-gene-0.42, augustus_masked-scaffold5764-abinit-gene-0.0, maker-scaffold5469-snap-gene-0.13, augustus_masked-scaffold3058-abinit-gene-0.2, maker-scaffold6523-snap-gene-0.47, maker-scaffold9069-augustus-gene-0.23, maker-scaffold2244-snap-gene-3.46, maker-scaffold1433-augustus-gene-0.20, maker-scaffold4431-augustus-gene-2.28, maker-scaffold6255-augustus-gene-1.25, maker-scaffold3287-snap-gene-0.37, maker-scaffold550-augustus-gene-0.22, maker-scaffold6289-augustus-gene-0.41, maker-scaffold1892-augustus-gene-1.25, maker-scaffold1795-snap-gene-2.46, maker-scaffold8402-snap-gene-0.26,
snap_masked-scaffold2678-abinit-gene-0.24, maker-scaffold1604-augustus-gene-0.15, maker-scaffold679-augustus-gene-0.14, maker-scaffold2037-augustus-gene-1.30, maker-scaffold4259-augustus-gene-0.14, maker-scaffold1890-snap-gene-0.14, maker-scaffold1628-augustus-gene-0.21, maker-scaffold3456-snap-gene-0.22, maker-scaffold2950-augustus-gene-1.47, maker-scaffold1028-augustus-gene-0.38, maker-scaffold2865-augustus-gene-1.41, maker-scaffold2403-augustus-gene-0.37, maker-scaffold3710-snap-gene-0.31, maker-scaffold6292-augustus-gene-0.25, maker-scaffold2675-snap-gene-0.37, snap_masked-scaffold3435-abinit-gene-0.29, maker-scaffold3330-augustus-gene-0.27, maker-scaffold3605-augustus-gene-1.33, maker-scaffold3333-snap-gene-1.39, maker-scaffold7340-snap-gene-0.11, snap_masked-scaffold3761-abinit-gene-0.32, maker-scaffold9094-augustus-gene-0.7, maker-scaffold5224-augustus-gene-0.24, augustus_masked-scaffold252-abinit-gene-1.0, maker-scaffold10289-augustus-gene-1.29,
maker-scaffold3761-augustus-gene-0.46, maker-scaffold5049-augustus-gene-1.17, maker-scaffold1068-snap-gene-2.46, maker-scaffold7630-augustus-gene-0.8, maker-scaffold2958-augustus-gene-1.25, maker-scaffold1750-snap-gene-1.41, maker-scaffold15496-augustus-gene-0.2, maker-scaffold4090-snap-gene-0.36, maker-scaffold4423-snap-gene-0.31, maker-scaffold1275-snap-gene-1.40, maker-scaffold4482-augustus-gene-0.19, maker-scaffold9162-augustus-gene-0.46, maker-scaffold126-snap-gene-2.11, maker-scaffold4431-augustus-gene-3.42, maker-scaffold496-snap-gene-0.27, maker-scaffold1044-augustus-gene-0.37, maker-scaffold20-augustus-gene-1.43, maker-scaffold5975-augustus-gene-0.41, maker-scaffold3706-augustus-gene-0.29, maker-scaffold1294-snap-gene-0.33, maker-scaffold13660-augustus-gene-0.6, maker-scaffold5283-augustus-gene-0.35, maker-scaffold1065-augustus-gene-0.40, maker-scaffold3190-snap-gene-0.31, maker-scaffold7503-augustus-gene-0.18,
maker-scaffold4208-snap-gene-0.39, maker-scaffold11651-snap-gene-0.20, maker-scaffold15324-snap-gene-0.1, snap_masked-scaffold416-abinit-gene-1.20, maker-scaffold6066-snap-gene-0.34, maker-scaffold2779-augustus-gene-0.46, maker-scaffold5922-snap-gene-0.19, maker-scaffold10960-snap-gene-2.28, augustus_masked-scaffold2500-abinit-gene-1.15, maker-scaffold5315-snap-gene-2.17, maker-scaffold7301-snap-gene-0.22, maker-scaffold12077-snap-gene-0.74, maker-scaffold10654-snap-gene-0.24, snap_masked-scaffold712-abinit-gene-0.10, maker-scaffold4194-snap-gene-3.46, snap_masked-scaffold399-abinit-gene-1.17, maker-scaffold3209-snap-gene-0.33, snap_masked-scaffold1065-abinit-gene-0.31, maker-scaffold203-snap-gene-1.35, maker-scaffold5858-snap-gene-0.16, snap_masked-scaffold4663-abinit-gene-2.23, maker-scaffold182-augustus-gene-0.22, maker-scaffold6256-snap-gene-0.49, maker-scaffold1280-snap-gene-0.40, snap_masked-scaffold14423-abinit-gene-0.4,
maker-scaffold8951-augustus-gene-0.24, maker-scaffold1360-snap-gene-2.18, maker-scaffold1756-augustus-gene-0.46, maker-scaffold5339-snap-gene-0.44, maker-scaffold5535-snap-gene-1.37, maker-scaffold17547-augustus-gene-0.20, maker-scaffold2718-augustus-gene-0.26, maker-scaffold329-snap-gene-0.23, maker-scaffold4963-augustus-gene-0.14, maker-scaffold17986-augustus-gene-0.3, maker-scaffold546-augustus-gene-0.33, snap_masked-scaffold6529-abinit-gene-0.11, maker-scaffold5621-snap-gene-0.22, maker-scaffold783-snap-gene-2.30, snap_masked-scaffold4201-abinit-gene-1.5, augustus_masked-scaffold1894-abinit-gene-0.7, maker-scaffold1577-augustus-gene-1.36, maker-scaffold3430-augustus-gene-1.52, maker-scaffold629-augustus-gene-3.21, maker-scaffold637-augustus-gene-0.31, maker-scaffold6324-snap-gene-0.17, maker-scaffold2865-snap-gene-1.49, maker-scaffold1575-augustus-gene-0.19, snap_masked-scaffold101-abinit-gene-0.21, maker-scaffold4165-augustus-gene-0.25,
maker-scaffold5472-augustus-gene-1.19, maker-scaffold7293-snap-gene-0.24, maker-scaffold219-snap-gene-0.32, maker-scaffold5473-augustus-gene-0.20, maker-scaffold1867-augustus-gene-0.31, maker-scaffold814-snap-gene-1.23, maker-scaffold2492-augustus-gene-0.31, maker-scaffold2251-augustus-gene-0.17, maker-scaffold7591-augustus-gene-1.37, maker-scaffold7971-snap-gene-0.23, snap_masked-scaffold10111-abinit-gene-0.2, maker-scaffold4293-snap-gene-0.29, snap_masked-scaffold6548-abinit-gene-0.8, maker-scaffold682-snap-gene-0.51, maker-scaffold11011-snap-gene-0.47, augustus_masked-scaffold6774-abinit-gene-1.0, maker-scaffold1715-snap-gene-0.13, snap_masked-scaffold7252-abinit-gene-0.25, maker-scaffold8444-augustus-gene-0.35, maker-scaffold3550-augustus-gene-0.30, maker-scaffold555-augustus-gene-1.42, maker-scaffold4018-snap-gene-0.20, maker-scaffold2994-snap-gene-0.44, maker-scaffold7419-snap-gene-1.18, snap_masked-scaffold3411-abinit-gene-1.9,
maker-scaffold5481-augustus-gene-0.7, maker-scaffold7999-snap-gene-0.28, snap_masked-scaffold3056-abinit-gene-0.10, maker-scaffold5913-snap-gene-0.38, maker-scaffold1019-augustus-gene-0.35, snap_masked-scaffold12102-abinit-gene-0.9, snap_masked-scaffold1621-abinit-gene-1.14, maker-scaffold8291-augustus-gene-0.11, maker-scaffold1628-snap-gene-1.68, maker-scaffold5357-augustus-gene-0.38, maker-scaffold4426-augustus-gene-0.19, maker-scaffold10061-snap-gene-0.5, maker-scaffold3763-augustus-gene-1.41, maker-scaffold304-augustus-gene-1.33, maker-scaffold2342-snap-gene-0.29, maker-scaffold5973-snap-gene-0.39, maker-scaffold10651-augustus-gene-0.12, maker-scaffold21466-augustus-gene-0.2, maker-scaffold2897-snap-gene-0.31, maker-scaffold3692-snap-gene-0.61, augustus_masked-scaffold5486-abinit-gene-2.1, maker-scaffold5349-snap-gene-0.20, augustus_masked-scaffold1850-abinit-gene-0.9, maker-scaffold2913-snap-gene-0.35, maker-scaffold1147-augustus-gene-1.14,
maker-scaffold806-augustus-gene-1.33, maker-scaffold5498-augustus-gene-1.30, maker-scaffold3695-snap-gene-1.9, maker-scaffold2565-augustus-gene-0.39, maker-scaffold6518-augustus-gene-1.33, snap_masked-scaffold17276-abinit-gene-0.2, maker-scaffold19013-augustus-gene-0.7, maker-scaffold9024-augustus-gene-0.19, augustus_masked-scaffold5635-abinit-gene-1.2, maker-scaffold3215-snap-gene-0.34, snap_masked-scaffold5565-abinit-gene-0.24, maker-scaffold1135-augustus-gene-0.45, maker-scaffold926-augustus-gene-1.14, maker-scaffold2814-snap-gene-0.36, maker-scaffold2137-snap-gene-0.10, maker-scaffold169-snap-gene-0.37, maker-scaffold610-augustus-gene-1.45, maker-scaffold2972-augustus-gene-1.53, maker-scaffold3757-snap-gene-0.15, snap_masked-scaffold5020-abinit-gene-0.21, maker-scaffold118-snap-gene-2.46, maker-scaffold2703-snap-gene-0.41, augustus_masked-scaffold7017-abinit-gene-0.2, augustus_masked-scaffold3921-abinit-gene-0.4, maker-scaffold94-augustus-gene-0.48,
snap_masked-scaffold409-abinit-gene-1.20, maker-scaffold2900-augustus-gene-0.38, maker-scaffold931-augustus-gene-0.27, maker-scaffold3537-augustus-gene-0.17, maker-scaffold1946-snap-gene-1.70, maker-scaffold2300-augustus-gene-1.12, maker-scaffold159-augustus-gene-1.41, maker-scaffold925-snap-gene-2.43, maker-scaffold8589-snap-gene-0.20, maker-scaffold4484-snap-gene-0.38, maker-scaffold364-snap-gene-2.51, snap_masked-scaffold2383-abinit-gene-1.10, maker-scaffold1280-snap-gene-1.44, maker-scaffold9246-augustus-gene-0.22, maker-scaffold6369-augustus-gene-0.24, augustus_masked-scaffold2776-abinit-gene-1.2, augustus_masked-scaffold1261-abinit-gene-1.3, maker-scaffold3373-augustus-gene-0.46, snap_masked-scaffold8-abinit-gene-0.37, maker-scaffold762-augustus-gene-2.35, maker-scaffold9469-augustus-gene-0.17, maker-scaffold1438-snap-gene-2.33, maker-scaffold4272-snap-gene-0.39, snap_masked-C8501633-abinit-gene-0.0, maker-scaffold818-snap-gene-0.34,
augustus_masked-scaffold13740-abinit-gene-0.1, maker-scaffold3335-snap-gene-0.23, maker-scaffold10777-snap-gene-0.1, snap_masked-scaffold6245-abinit-gene-1.18, maker-scaffold4011-snap-gene-1.51, snap_masked-scaffold1027-abinit-gene-1.15, maker-scaffold2670-snap-gene-1.29, maker-scaffold4443-snap-gene-0.43, maker-scaffold781-augustus-gene-1.36, maker-scaffold6020-augustus-gene-1.29, maker-scaffold1522-augustus-gene-0.26, snap_masked-scaffold9863-abinit-gene-0.10, maker-scaffold5350-snap-gene-1.58, maker-scaffold5784-snap-gene-0.36, maker-scaffold12706-snap-gene-0.48, maker-scaffold3267-augustus-gene-0.25, maker-scaffold6989-augustus-gene-0.20, maker-scaffold1782-augustus-gene-0.26, maker-scaffold738-augustus-gene-0.30, maker-scaffold9176-augustus-gene-0.3, maker-scaffold3419-augustus-gene-0.39, maker-scaffold3203-snap-gene-0.39, maker-scaffold4420-snap-gene-1.28, maker-scaffold6289-augustus-gene-0.38, maker-scaffold4314-augustus-gene-2.29,
maker-scaffold1515-snap-gene-1.26, maker-scaffold8693-snap-gene-0.20, maker-scaffold4382-snap-gene-0.41, maker-scaffold1757-augustus-gene-2.55, maker-scaffold1876-snap-gene-1.13, snap_masked-scaffold3971-abinit-gene-0.28, maker-scaffold3911-augustus-gene-1.24, maker-scaffold4122-snap-gene-0.40, maker-scaffold4427-augustus-gene-0.27, maker-scaffold8886-snap-gene-0.25, maker-scaffold4318-snap-gene-1.34, maker-scaffold2070-snap-gene-0.51, maker-scaffold7055-snap-gene-0.16, maker-scaffold2840-augustus-gene-0.27, maker-scaffold9975-augustus-gene-0.50, maker-scaffold12385-augustus-gene-0.6, maker-scaffold738-snap-gene-1.46, maker-scaffold884-snap-gene-1.21, maker-scaffold4987-snap-gene-0.40, augustus_masked-scaffold4547-abinit-gene-3.10, maker-scaffold4446-augustus-gene-0.8, maker-scaffold3698-augustus-gene-0.20, maker-scaffold2390-snap-gene-0.19, snap_masked-scaffold3604-abinit-gene-0.24, maker-scaffold2662-augustus-gene-2.36,
maker-scaffold5588-augustus-gene-0.18, maker-scaffold2165-snap-gene-1.38, snap_masked-scaffold3838-abinit-gene-1.12, maker-scaffold12876-augustus-gene-0.21, maker-scaffold3190-augustus-gene-0.26, maker-scaffold14962-snap-gene-0.6, maker-scaffold1102-augustus-gene-0.34, maker-scaffold4313-augustus-gene-0.12, maker-scaffold1471-snap-gene-0.25, maker-scaffold9656-augustus-gene-0.7, snap_masked-scaffold1132-abinit-gene-0.13, maker-scaffold2251-snap-gene-0.26, augustus_masked-scaffold5148-abinit-gene-0.2, maker-scaffold2847-augustus-gene-2.33, maker-scaffold5524-augustus-gene-1.52, snap_masked-scaffold1098-abinit-gene-0.15, maker-scaffold6561-augustus-gene-0.19, maker-scaffold4802-snap-gene-0.49, maker-scaffold7401-augustus-gene-0.37, maker-scaffold372-snap-gene-2.44, augustus_masked-scaffold973-abinit-gene-3.2, maker-scaffold2868-snap-gene-1.55, maker-scaffold5766-snap-gene-0.32, maker-scaffold2500-snap-gene-2.22, maker-scaffold2400-snap-gene-2.44,
maker-scaffold5081-snap-gene-0.52, maker-scaffold8236-augustus-gene-0.20, maker-scaffold206-snap-gene-0.28, maker-scaffold3188-augustus-gene-0.10, augustus_masked-C8392199-abinit-gene-0.0, maker-scaffold8463-snap-gene-0.57, maker-scaffold5359-augustus-gene-0.17, maker-scaffold9362-snap-gene-0.9, maker-scaffold3878-snap-gene-0.29, maker-scaffold5675-snap-gene-0.40, augustus_masked-scaffold3818-abinit-gene-1.7, snap_masked-scaffold5858-abinit-gene-0.8, maker-scaffold1814-augustus-gene-0.49, snap_masked-scaffold7261-abinit-gene-0.9, maker-scaffold1214-augustus-gene-0.35, maker-scaffold1785-augustus-gene-0.23, maker-scaffold2500-snap-gene-2.23, maker-scaffold2779-snap-gene-0.57, maker-scaffold2857-augustus-gene-0.24, maker-scaffold4321-augustus-gene-0.22, maker-scaffold9276-snap-gene-1.51, snap_masked-scaffold5081-abinit-gene-1.14, maker-scaffold5041-snap-gene-1.50, maker-scaffold17729-snap-gene-0.18, maker-scaffold5902-snap-gene-0.6,
maker-scaffold1132-snap-gene-0.24, augustus_masked-scaffold6170-abinit-gene-0.13, maker-scaffold1287-snap-gene-1.10, maker-scaffold12662-snap-gene-0.25, snap_masked-scaffold181-abinit-gene-1.23, augustus_masked-scaffold1822-abinit-gene-1.5, maker-scaffold4440-augustus-gene-1.21, maker-scaffold3714-augustus-gene-1.27, maker-scaffold435-augustus-gene-0.28, maker-scaffold6111-snap-gene-0.11, maker-scaffold5973-snap-gene-0.33, maker-scaffold628-augustus-gene-1.51, augustus_masked-scaffold5975-abinit-gene-0.0, maker-scaffold3365-snap-gene-2.31, maker-scaffold6774-augustus-gene-0.28, snap_masked-scaffold3482-abinit-gene-0.12, maker-scaffold1536-augustus-gene-3.40, snap_masked-scaffold2003-abinit-gene-2.13, maker-scaffold637-augustus-gene-1.11, maker-scaffold3116-augustus-gene-2.36, augustus_masked-scaffold7801-abinit-gene-0.0, maker-scaffold6198-snap-gene-1.22, maker-scaffold4489-augustus-gene-1.20, maker-scaffold3442-augustus-gene-0.27, maker-scaffold8804-snap-gene-0.20,
maker-scaffold6703-snap-gene-0.9, maker-scaffold2713-snap-gene-0.27, maker-scaffold8367-augustus-gene-0.29
